Acetyl-CoA biosynthesis in Hansschlegelia zhihuaiae

Class: Metabolic intermediate biosynthesis. Proteins placed by automatic annotation (unreviewed entries).

Sub-pathway: acetyl-CoA from acetate
Step 1 of 2: acetate kinase (EC 2.7.2.1). Genes: ackA (EK403_05425, A0A4Q0MKV3)
  acetate + ATP = acetyl phosphate + ADP [RHEA:11352]
